# Cell wall organisation > pectin > rhamnogalacturonan I > biosynthesis > beta-1,4-galactosyltransferase

Organism: Magnolia biondii
Source: MapMan bin assignment (PLAZA 5.0)

Genes assigned to this bin (2):
- MBI02_g17884_MAGBIO
- MBI04_g23327_MAGBIO

Identifier: 21.3.2.1.3
Parent bin: Cell wall organisation > pectin > rhamnogalacturonan I > biosynthesis
